A KEGG organism pathway
Organism: Phaenicophaeus curvirostris (chestnut-breasted malkoha) (Eukaryotes > Animals > Birds > other Neoaves)
Genes are placed on KEGG's reference pathway by orthology. The organism may not use every step.
Only part of this genome's gene assignments is listed here.

[Reactions]
D-Glucose => D-Glucose 6-phosphate. ATP + D-Glucose <=> ADP + D-Glucose 6-phosphate (R00299, EC 2.7.1.2). Catalysed by glucokinase: GCK (138731538).

The pathway described above: Neomycin, kanamycin and gentamicin biosynthesis - Phaenicophaeus curvirostris (chestnut-breasted malkoha)
KEGG pathway pcur00524
Class: Metabolism > Biosynthesis of other secondary metabolites
